A KEGG organism pathway
Organism: Arthrobacter caoxuetaonis (Prokaryotes > Bacteria > Actinomycetota > Arthrobacter)
Derived from the reference map by orthology, which does not show that the pathway is active here.

Genes:
tadA (NF551_16915): Flp pilus assembly complex ATPase component TadA [K02454; EC 7.4.2.8]
secD (NF551_09410): protein translocase subunit SecD [K03072]
secF (NF551_09405): protein translocase subunit SecF [K03074]
secE (NF551_12930): preprotein translocase subunit SecE [K03073]
secE (NF551_17270): preprotein translocase subunit SecE [K03073]
secG (NF551_08330): preprotein translocase subunit SecG [K03075]
secG (NF551_17655): preprotein translocase subunit SecG [K03075]
secY (NF551_12675): preprotein translocase subunit SecY [K03076]
secY (NF551_17650): preprotein translocase subunit SecY [K03076]
NF551_09415: preprotein translocase subunit YajC [K03210]
yidC (NF551_16490): membrane protein insertase YidC [K03217]
secA (NF551_11730): preprotein translocase subunit SecA [K03070; EC 7.4.2.8]
ftsY (NF551_10335): signal recognition particle-docking protein FtsY [K03110]
ffh (NF551_10310): signal recognition particle protein [K03106; EC 3.6.5.4]
NF551_01485: hypothetical protein [K03116]
tatA (NF551_08680): Sec-independent protein translocase subunit TatA [K03116]
NF551_12085: Sec-independent protein translocase TatB [K03117]
tatC (NF551_08685): twin-arginine translocase subunit TatC [K03118]

The pathway described above: Bacterial secretion system - Arthrobacter caoxuetaonis
KEGG pathway acao03070
Class: Environmental Information Processing > Membrane transport
